# Protein modification > lipidation > glycophosphatidylinositol (GPI) anchor addition > GPI transamidase complex > component GAA1

Organism: Hordeum vulgare
Source: MapMan bin assignment (PLAZA 5.0)

Genes assigned to this bin (1):
- Horvu_MOREX_3H01G373800

Identifier: 18.3.4.2.5
Parent bin: Protein modification > lipidation > glycophosphatidylinositol (GPI) anchor addition > GPI transamidase complex
